AGORA2 Enterobacter cloacae ERR2221114: Peptide metabolism
Organism: Enterobacter cloacae ERR2221114
18 reactions and 7 genes.

reaction | equation | compartment | EC | gene rule | PMID
ALAASP1c: Hydrolysis of L-alanyl-L-aspartate | L-alanyl-L-aspartate + H2O ⇌ L-alanine + L-aspartate | cytosol | 3.4.11.23 | ERR2221114.contigs.RAST.CDS.264 or (ERR2221114.contigs.RAST.CDS.3810 or ERR2221114.contigs.RAST.CDS.1900) or ERR2221114.contigs.RAST.CDS.2794 or ERR2221114.contigs.RAST.CDS.3212 or ERR2221114.contigs.RAST.CDS.3989 or ERR2221114.contigs.RAST.CDS.3871 or ERR2221114.contigs.RAST.CDS.3989 | -
ALAGLN1c: Hydrolysis of L-alanyl-L-glutamine | L-alanyl-L-glutamine + H2O ⇌ L-alanine + L-glutamine | cytosol | 3.4.11.23 | ERR2221114.contigs.RAST.CDS.264 or (ERR2221114.contigs.RAST.CDS.3810 or ERR2221114.contigs.RAST.CDS.1900) or ERR2221114.contigs.RAST.CDS.2794 or ERR2221114.contigs.RAST.CDS.3212 or ERR2221114.contigs.RAST.CDS.3989 or ERR2221114.contigs.RAST.CDS.3871 or ERR2221114.contigs.RAST.CDS.3989 | -
ALAGLU1c: Hydrolysis of L-alanyl-L-glutamate | L-alanyl-L-glutamate + H2O ⇌ L-alanine + L-glutamate | cytosol | 3.4.11.23 | ERR2221114.contigs.RAST.CDS.264 or (ERR2221114.contigs.RAST.CDS.3810 or ERR2221114.contigs.RAST.CDS.1900) or ERR2221114.contigs.RAST.CDS.2794 or ERR2221114.contigs.RAST.CDS.3212 or ERR2221114.contigs.RAST.CDS.3989 or ERR2221114.contigs.RAST.CDS.3871 or ERR2221114.contigs.RAST.CDS.3989 | -
ALAGLY1c: Hydrolysis of L-alanylglycine | L-alanylglycine + H2O ⇌ L-alanine + Glycine | cytosol | 3.4.11.23 | ERR2221114.contigs.RAST.CDS.264 or (ERR2221114.contigs.RAST.CDS.3810 or ERR2221114.contigs.RAST.CDS.1900) or ERR2221114.contigs.RAST.CDS.2794 or ERR2221114.contigs.RAST.CDS.3212 or ERR2221114.contigs.RAST.CDS.3989 or ERR2221114.contigs.RAST.CDS.3871 or ERR2221114.contigs.RAST.CDS.3989 | -
ALAHIS1c: Hydrolysis of L-alanyl-L-histidine | L-alanyl-L-histidine + H2O ⇌ L-alanine + L-histidine | cytosol | 3.4.11.23 | ERR2221114.contigs.RAST.CDS.264 or (ERR2221114.contigs.RAST.CDS.3810 or ERR2221114.contigs.RAST.CDS.1900) or ERR2221114.contigs.RAST.CDS.2794 or ERR2221114.contigs.RAST.CDS.3212 or ERR2221114.contigs.RAST.CDS.3989 or ERR2221114.contigs.RAST.CDS.3871 or ERR2221114.contigs.RAST.CDS.3989 | -
ALALEU1c: Hydrolysis of L-alanyl-L-leucine | L-alanyl-L-leucine + H2O ⇌ L-alanine + L-leucine | cytosol | 3.4.11.23 | ERR2221114.contigs.RAST.CDS.264 or (ERR2221114.contigs.RAST.CDS.3810 or ERR2221114.contigs.RAST.CDS.1900) or ERR2221114.contigs.RAST.CDS.2794 or ERR2221114.contigs.RAST.CDS.3212 or ERR2221114.contigs.RAST.CDS.3989 or ERR2221114.contigs.RAST.CDS.3871 or ERR2221114.contigs.RAST.CDS.3989 | -
ALATHR1c: Hydrolysis of L-alanyl-L-threonine | L-alanyl-L-threonine + H2O ⇌ L-alanine + L-threonine | cytosol | 3.4.11.23 | ERR2221114.contigs.RAST.CDS.264 or (ERR2221114.contigs.RAST.CDS.3810 or ERR2221114.contigs.RAST.CDS.1900) or ERR2221114.contigs.RAST.CDS.2794 or ERR2221114.contigs.RAST.CDS.3212 or ERR2221114.contigs.RAST.CDS.3989 or ERR2221114.contigs.RAST.CDS.3871 or ERR2221114.contigs.RAST.CDS.3989 | -
METALA1c: Hydrolysis of L-methionyl-L-alanine | H2O + L-methionyl-L-alanine ⇌ L-alanine + L-methionine | cytosol | 3.4.11.23 | ERR2221114.contigs.RAST.CDS.264 or (ERR2221114.contigs.RAST.CDS.3810 or ERR2221114.contigs.RAST.CDS.1900) or ERR2221114.contigs.RAST.CDS.2794 or ERR2221114.contigs.RAST.CDS.3212 or ERR2221114.contigs.RAST.CDS.3989 or ERR2221114.contigs.RAST.CDS.3871 or ERR2221114.contigs.RAST.CDS.3989 | -
GLYMET1c: Hydrolysis of Glycyl-L-methionine | Glycyl-L-methionine + H2O ⇌ Glycine + L-methionine | cytosol | 3.4.11.23 | ERR2221114.contigs.RAST.CDS.264 or (ERR2221114.contigs.RAST.CDS.1900 or ERR2221114.contigs.RAST.CDS.3810) or ERR2221114.contigs.RAST.CDS.2794 or ERR2221114.contigs.RAST.CDS.3212 or ERR2221114.contigs.RAST.CDS.3989 or ERR2221114.contigs.RAST.CDS.3871 or ERR2221114.contigs.RAST.CDS.3989 | -
GLYASN1c: Hydrolysis of Glycyl-L-asparagine | Glycyl-L-asparagine + H2O ⇌ L-asparagine + Glycine | cytosol | 3.4.11.23 | ERR2221114.contigs.RAST.CDS.264 or (ERR2221114.contigs.RAST.CDS.3810 or ERR2221114.contigs.RAST.CDS.1900) or ERR2221114.contigs.RAST.CDS.2794 or ERR2221114.contigs.RAST.CDS.3212 or ERR2221114.contigs.RAST.CDS.3989 or ERR2221114.contigs.RAST.CDS.3871 or ERR2221114.contigs.RAST.CDS.3989 | -
GLYASP1c: Hydrolysis of Glycyl-L-aspartate | Glycyl-L-aspartate + H2O ⇌ L-aspartate + Glycine | cytosol | 3.4.11.23 | ERR2221114.contigs.RAST.CDS.264 or (ERR2221114.contigs.RAST.CDS.3810 or ERR2221114.contigs.RAST.CDS.1900) or ERR2221114.contigs.RAST.CDS.2794 or ERR2221114.contigs.RAST.CDS.3212 or ERR2221114.contigs.RAST.CDS.3989 or ERR2221114.contigs.RAST.CDS.3871 or ERR2221114.contigs.RAST.CDS.3989 | -
GLYGLN1c: Hydrolysis of Glycyl-L-glutamine | Glycyl-L-glutamine + H2O ⇌ L-glutamine + Glycine | cytosol | 3.4.11.23 | ERR2221114.contigs.RAST.CDS.264 or (ERR2221114.contigs.RAST.CDS.3810 or ERR2221114.contigs.RAST.CDS.1900) or ERR2221114.contigs.RAST.CDS.2794 or ERR2221114.contigs.RAST.CDS.3212 or ERR2221114.contigs.RAST.CDS.3989 or ERR2221114.contigs.RAST.CDS.3871 or ERR2221114.contigs.RAST.CDS.3989 | -
GLYGLU1c: Hydrolysis of Glycyl-L-glutamate | Glycyl-L-glutamate + H2O ⇌ L-glutamate + Glycine | cytosol | 3.4.11.23 | ERR2221114.contigs.RAST.CDS.264 or (ERR2221114.contigs.RAST.CDS.1900 or ERR2221114.contigs.RAST.CDS.3810) or ERR2221114.contigs.RAST.CDS.2794 or ERR2221114.contigs.RAST.CDS.3212 or ERR2221114.contigs.RAST.CDS.3989 or ERR2221114.contigs.RAST.CDS.3871 or ERR2221114.contigs.RAST.CDS.3989 | -
GLYLEUHYDROc: Hydrolysis of Glycylleucine | Glycylleucine + H2O ⇌ Glycine + L-leucine | cytosol | 3.4.11.2 | ERR2221114.contigs.RAST.CDS.264 or (ERR2221114.contigs.RAST.CDS.1900 or ERR2221114.contigs.RAST.CDS.3810) or ERR2221114.contigs.RAST.CDS.2794 or ERR2221114.contigs.RAST.CDS.3212 or ERR2221114.contigs.RAST.CDS.3989 or ERR2221114.contigs.RAST.CDS.3871 or ERR2221114.contigs.RAST.CDS.3989 | -
GLYPHEHYc: Hydrolysis of Glycylphenylalanine | Glycylphenylalanine + H2O ⇌ Glycine + L-phenylalanine | cytosol | 3.4.11.2 | ERR2221114.contigs.RAST.CDS.264 or (ERR2221114.contigs.RAST.CDS.1900 or ERR2221114.contigs.RAST.CDS.3810) or ERR2221114.contigs.RAST.CDS.2794 or ERR2221114.contigs.RAST.CDS.3212 or ERR2221114.contigs.RAST.CDS.3989 or ERR2221114.contigs.RAST.CDS.3871 or ERR2221114.contigs.RAST.CDS.3989 | -
GLYPROPRO1c: Hydrolysis of Prolylglycine | Glycylproline + H2O ⇌ Glycine + L-proline | cytosol | 3.4.13.18 | ERR2221114.contigs.RAST.CDS.264 or (ERR2221114.contigs.RAST.CDS.3810 or ERR2221114.contigs.RAST.CDS.1900) or ERR2221114.contigs.RAST.CDS.2794 or ERR2221114.contigs.RAST.CDS.3212 or ERR2221114.contigs.RAST.CDS.3989 or ERR2221114.contigs.RAST.CDS.3871 or ERR2221114.contigs.RAST.CDS.3989 | -
GLYTYR1c: Hydrolysis of Glycyl-L-tyrosine | Glycyl-L-tyrosine + H2O ⇌ Glycine + L-tyrosine | cytosol | 3.4.11.23 | ERR2221114.contigs.RAST.CDS.264 or (ERR2221114.contigs.RAST.CDS.1900 or ERR2221114.contigs.RAST.CDS.3810) or ERR2221114.contigs.RAST.CDS.2794 or ERR2221114.contigs.RAST.CDS.3212 or ERR2221114.contigs.RAST.CDS.3989 or ERR2221114.contigs.RAST.CDS.3871 or ERR2221114.contigs.RAST.CDS.3989 | -
AMPTASEGC: Gly-Cys aminopeptidase | Gly-Cys + H2O → L-cysteine + Glycine | cytosol | - | ERR2221114.contigs.RAST.CDS.264 or (ERR2221114.contigs.RAST.CDS.1900 or ERR2221114.contigs.RAST.CDS.3810) or ERR2221114.contigs.RAST.CDS.2794 or ERR2221114.contigs.RAST.CDS.3212 or ERR2221114.contigs.RAST.CDS.3989 or ERR2221114.contigs.RAST.CDS.3871 or ERR2221114.contigs.RAST.CDS.3989 | -